Pathway: Vibrio cholerae infection - Tachyglossus aculeatus (Australian echidna)
KEGG pathway tacu05110
Organism: Tachyglossus aculeatus (Australian echidna) (Eukaryotes > Animals > Mammals > Monotremata)
Projected from a reference pathway through KEGG orthologs, so not all of it need apply to this organism.
Only part of this genome's gene assignments is listed here.
Class: Human Diseases > Infectious disease: bacterial

Cholera toxin (CTX) is one of the main virulence factors of Vibrio cholerae. Once secreted, CTX B-chain (CTXB) binds to ganglioside GM1 on the surface of the host's cells. After binding takes place, the entire CTX complex is carried from plasma membrane (PM) to endoplasmic reticulum (ER). In the ER, the A-chain (CTXA) is recognized by protein disulfide isomerase (PDI), unfolded, and delivered to the membrane where the membrane-associated ER-oxidase, Ero1, oxidizes PDI to release the CTXA into the protein-conducting channel, Sec61. CTXA is then retro-translocated to the cytosol and induces water and electrolyte secretion by increasing cAMP levels via adenylate cyclase (AC) to exert toxicity. Other than CTX, Vibrio cholerae generates several toxins that are perilous to eukaryotic cells. Zonula occludens toxin (ZOT) causes tight junction disruption through protein kinase C-dependent actin polymerization. RTX toxin (RtxA) causes actin depolymerization by covalently cross-linking actin monomers into dimers, trimers, and higher multimers. Vibrio cholerae cytolysin (VCC) is an important pore-forming toxin. The assembly of VCC anion channels in cells cause vacuolization and lysis.

Interactions and regulation (reference wiring, genes placed by orthology):
Key: -> activation, -| inhibition, => induced expression, =| repressed expression, --- binding, -+- dissociation, ..> indirect effect, -/- lost interaction, ... state change.
ATP6V1A group (ATP6V1A, ATP6V1B1, ATP6V1B2, ATP6V1C1, ATP6V1C2, ATP6V1D, ATP6V1E1, ATP6V1F, ATP6V1G1, ATP6V1G3, ATP6V1G2, ATP6V0E2, ATP6V0A4, ATP6V0A1, ATP6V0A2, ATP6V0D1, ATP6V0D2, ATP6V1H, ATP6AP1, ATP6V0C, ATP6V0B, 119919751 [ATPeV0E], 119950285 [ATPeV0E], 119932856 [ATPeVS1]) -> H+ (phosphorylation)
ERO1A -> PDIA4
KCNQ1 -> Potassium cation (phosphorylation)
KCNQ1 -> PRKACB/PRKACA; SLC12A2; ADCY3/ADCY9 (phosphorylation) via 3',5'-Cyclic AMP
PRKACB/PRKACA -> ADCY3/ADCY9 (phosphorylation) via 3',5'-Cyclic AMP
PRKACB/PRKACA -> CFTR (phosphorylation)
CFTR -> Cl- (phosphorylation)
SLC12A2 -> Potassium cation; Sodium cation; Cl- (phosphorylation)
SLC12A2 -> PRKACB/PRKACA; ADCY3/ADCY9 (phosphorylation) via 3',5'-Cyclic AMP
PRKCA -> PLCG1/PLCG2 (phosphorylation) via Diacylglycerol
PRKCA -> ACTG1 group (ACTG1, ACTL8, ACTB, 119946230 [ACTB_G1]) (phosphorylation)

Genes:
PLCG1 (119931346): phosphatidylinositol phospholipase C, gamma-1 [K01116; EC 3.1.4.11]
ATP6V1H (119945475): V-type H+-transporting ATPase subunit H [K02144]
ATP6V1A (119934062): V-type H+-transporting ATPase subunit A [K02145; EC 7.1.2.2]
ATP6V0D1 (119919467): V-type H+-transporting ATPase subunit d [K02146]
ATP6V0D2 (119927373): V-type H+-transporting ATPase subunit d [K02146]
ATP6V1B1 (119926972): V-type H+-transporting ATPase subunit B [K02147]
ATP6V1B2 (119928226): V-type H+-transporting ATPase subunit B [K02147]
ATP6V1C1 (119927306): V-type H+-transporting ATPase subunit C [K02148]
ATP6V1C2 (119928640): V-type H+-transporting ATPase subunit C [K02148]
ATP6V1D (119923816): V-type H+-transporting ATPase subunit D [K02149]
ATP6V1E1 (119946608): V-type H+-transporting ATPase subunit E [K02150]
ATP6V1F (119933226): V-type H+-transporting ATPase subunit F [K02151]
ATP6V1G1 (119926797): V-type H+-transporting ATPase subunit G [K02152]
ATP6V1G3 (119927058): V-type H+-transporting ATPase subunit G [K02152]
ATP6V1G2 (119947284): V-type H+-transporting ATPase subunit G [K02152]
119919751: V-type H+-transporting ATPase subunit e [K02153]
ATP6V0E2 (119936150): V-type H+-transporting ATPase subunit e [K02153]
119950285: V-type H+-transporting ATPase subunit e [K02153]
ATP6V0A4 (119934096): V-type H+-transporting ATPase subunit a [K02154]
ATP6V0A1 (119935222): V-type H+-transporting ATPase subunit a [K02154]
ATP6V0A2 (119941878): V-type H+-transporting ATPase subunit a [K02154]
ATP6V0C (119941779): V-type H+-transporting ATPase 16kDa proteolipid subunit [K02155]
PRKCA (119937530): classical protein kinase C alpha type [K02677; EC 2.7.11.13]
ATP6V0B (119940392): V-type H+-transporting ATPase 21kDa proteolipid subunit [K03661]
ATP6AP1 (119929558): V-type H+-transporting ATPase S1 subunit [K03662]
119932856: V-type H+-transporting ATPase S1 subunit [K03662]
PRKACB (119927388): protein kinase A [K04345; EC 2.7.11.11]
PRKACA (119950232): protein kinase A [K04345; EC 2.7.11.11]
KCNQ1 (119944170): potassium voltage-gated channel KQT-like subfamily member 1 [K04926]
CFTR (119932854): cystic fibrosis transmembrane conductance regulator [K05031; EC 5.6.1.6]
ACTG1 (119923464): (RefSeq) actin, cytoplasmic 2 [K05692]
ACTL8 (119928891): (RefSeq) actin-like protein 8 [K05692]
ACTB (119941909): (RefSeq) actin, cytoplasmic 1 [K05692]
119946230: actin, cytoplasmic type 5 [K05692]
PLCG2 (119934772): phosphatidylinositol phospholipase C, gamma-2 [K05859; EC 3.1.4.11]
TJP2 (119947802): tight junction protein 2 [K06098]
SEC61G (119940284): protein transport protein SEC61 subunit gamma and related proteins [K07342]
119919615: ADP-ribosylation factor-like [K07937]
ADCY3 (119949275): adenylate cyclase 3 [K08043; EC 4.6.1.1]
ADCY9 (119942302): adenylate cyclase 9 [K08049; EC 4.6.1.1]
SEC61B (119948875): protein transport protein SEC61 subunit beta [K09481]
PDIA4 (119940283): protein disulfide-isomerase A4 [K09582; EC 5.3.4.1]
KDELR1 (119933649): ER lumen protein retaining receptor [K10949]
KDELR3 (119936700): ER lumen protein retaining receptor [K10949]
KDELR2 (119942383): ER lumen protein retaining receptor [K10949]
ERO1A (119937096): ERO1-like protein alpha [K10950; EC 1.8.4.-]
SLC12A2 (119922934): solute carrier family 12 (sodium/potassium/chloride transporter), member 2 [K10951]
SEC61A2 (119920923): protein transport protein SEC61 subunit alpha [K10956]
SEC61A1 (119950235): protein transport protein SEC61 subunit alpha [K10956]
